tRNA modification in Natronoglycomyces albus DSM 106290

Genome GCF_016925535.1 (Actinomycetota); 29 of 67 orthologous groups present.

- DusA, tRNA-dihydrouridine synthase (COG0042; EC 1.3.1.91): JQS30_RS11365 (WP_246497887.1, 418 aa)
- MiaA, tRNA A37 N6-isopentenylltransferase MiaA (COG0324; EC 2.5.1.75): JQS30_RS05820 (WP_246498081.1, 318 aa)
- MiaB, tRNA A37 methylthiotransferase MiaB (COG0621; EC 2.8.4.3): JQS30_RS05800 (WP_246498080.1, 508 aa), JQS30_RS10895 (WP_213170302.1, 490 aa)
- TsaB, tRNA A37 threonylcarbamoyladenosine modification protein TsaB (COG1214): JQS30_RS02380 (WP_213171808.1, 229 aa)
- TsaC, tRNA A37 threonylcarbamoyladenosine synthetase subunit TsaC/SUA5/YrdC (COG0009; EC 2.7.7.87): JQS30_RS04395 (WP_213172170.1, 219 aa)
- TsaD, tRNA A37 threonylcarbamoyltransferase TsaD (COG0533; EC 2.3.1.234): JQS30_RS02390 (WP_213171810.1, 370 aa)
- TsaE, tRNA A37 threonylcarbamoyladenosine biosynthesis protein TsaE (COG0802): JQS30_RS02375 (WP_246498012.1, 203 aa), JQS30_RS11130 (WP_213170342.1, 1133 aa)
- Bud32, tRNA A37 threonylcarbamoyltransferase component Bud32 (COG3642): JQS30_RS12655 (WP_213170611.1, 218 aa)
- Trm11, tRNA G10 N-methylase Trm11 (COG1041; EC 2.1.1.214): JQS30_RS06285 (WP_246498085.1, 226 aa)
- TrmB, tRNA G46 N7-methylase TrmB (COG0220; EC 2.1.1.33): JQS30_RS03065 (WP_213171931.1, 269 aa)
- TrmD, tRNA G37 N-methylase TrmD (COG0336; EC 2.1.1.228): JQS30_RS04670 (WP_213172217.1, 260 aa)
- MnmA, tRNA U34 2-thiouridine synthase MnmA/TrmU, contains the PP-loop ATPase domain (COG0482; EC 2.8.1.13): JQS30_RS06485 (WP_246498136.1, 370 aa)
- PcnB, tRNA nucleotidyltransferase/poly(A) polymerase (COG0617; EC 2.7.7.72): JQS30_RS16700 (WP_213171366.1, 474 aa)
- QueA, S-adenosylmethionine:tRNA-ribosyltransferase-isomerase (queuine synthetase) (COG0809; EC 2.4.99.17): JQS30_RS09440 (WP_213170040.1, 341 aa)
- Gcd14, tRNA A58 N-methylase Trm61 (COG2519; EC 2.1.1.220): JQS30_RS07565 (WP_281398787.1, 331 aa)
- SpoU, tRNA G18 (ribose-2'-O)-methylase SpoU (COG0566; EC 2.1.1.34): JQS30_RS07125 (WP_213172670.1, 272 aa), JQS30_RS09900 (WP_213170124.1, 272 aa), JQS30_RS11780 (WP_213170456.1, 272 aa), JQS30_RS13325 (WP_246497923.1, 232 aa), JQS30_RS13805 (WP_213170825.1, 341 aa)
- TadA, tRNA(Arg) A34 adenosine deaminase TadA (COG0590; EC 3.5.4.33): JQS30_RS01140 (WP_246497990.1, 156 aa)
- RluF, tRNA(Tyr)-35 pseudouridylate synthase RluF (COG1187): JQS30_RS08415 (WP_213169849.1, 246 aa)
- TilS, tRNA(Ile)-lysidine synthase TilS/MesJ or tRNA-C32 2-thiocytidine synthase TtcA (COG0037; EC 6.3.4.19;EC 2.8.1.-): JQS30_RS15035 (WP_213171052.1, 335 aa)
- Trm4, tRNA-C34 or C48 C5-methylase Trm4/Trm9 (COG0144; EC:2.1.1.229;EC 2.1.1.-): JQS30_RS06960 (WP_213172638.1, 475 aa)
- TrmA, tRNA/tmRNA/rRNA uracil-C5-methylase, TrmA/RlmC/RlmD family (COG2265; EC 2.1.1.35;EC 2.1.1.189;EC 2.1.1.190): JQS30_RS05680 (WP_213172405.1, 394 aa), JQS30_RS13475 (WP_246497926.1, 403 aa)
- CmoB, tRNA-U34 carboxymethyltransferase CmoB (COG0500; EC 2.5.1.-): JQS30_RS04475 (WP_213172183.1, 253 aa)
- CmoM, tRNA-U34 5-carboxymethoxyuridine methylase CmoM (COG2227; EC:2.1.1.-): JQS30_RS10055 (WP_213170153.1, 217 aa), JQS30_RS10440 (WP_246497862.1, 267 aa)
- TapT, tRNA-U47 aminocarboxypropyltransferase TapT (COG1187; EC:2.5.1.25): JQS30_RS08415 (WP_213169849.1, 246 aa)
- TrmN6, tRNA1(Val) A37 N6-methylase TrmN6 (COG4123; EC 2.1.1.223): JQS30_RS11110 (WP_213170338.1, 354 aa), JQS30_RS16895 (WP_213173174.1, 1799 aa)
- TrmO, tRNA (Thr-GGU) A37 N6-methylase (COG1720; EC 2.1.1.-): JQS30_RS09020 (WP_213169962.1, 154 aa)
- TrmR, tRNA 5-hydroxyU34 O-methylase TrmR/YrrM (COG4122; EC 2.1.1.-): JQS30_RS08175 (WP_213172855.1, 244 aa)
- TruA, tRNA-U38,U39,U40 pseudouridine synthase TruA (COG0101; EC 5.4.99.12): JQS30_RS04175 (WP_213172132.1, 278 aa)
- TruB, tRNA-U55 pseudouridine synthase TruB (COG0130; EC 5.4.99.25): JQS30_RS04920 (WP_246498065.1, 307 aa)
Not found in this genome: MiaE (COG4445), TcdA (COG1179), Pcc1 (COG2892), MnmC (COG4121), MnmE (COG0486), MnmG (COG0445), QueC (COG0603), QueD (COG0720), QueE (COG0602), QueFC (COG0780), QueG (COG1600), CCA1 (COG1746), Cgi121 (COG1617), Pus10 (COG1258), SEN2 (COG1676), SelU (COG2603), Tan1 (COG1818), Tgt (COG0343), Thg1 (COG4021), TiaS (COG1571), TmcA (COG1444), TmcAL (COG1323), Trl1 (COG5324), Trm5 (COG2520), Trm7 (COG0293), TrmFO (COG1206), TrmJ (COG0565), Dcm (COG0270), TrmK (COG2384), TrmL (COG0219), TrmY (COG1901), Trm1 (COG1867), Trm10 (COG2419), Trm14 (COG0116), TruD (COG0585), Tyw1 (COG0731), Tyw3 (COG1590),  (COG2117)
